Organism: Pullulanibacillus camelliae. Proteins placed by automatic annotation (unreviewed entries).

Member: N-acetylmuramic acid 6-phosphate etherase (EC 4.2.1.126). Genes: murQ2 (GCM10011391_03050, A0A8J2YBG0)
  N-acetyl-D-muramate 6-phosphate + H2O = N-acetyl-D-glucosamine 6-phosphate + (R)-lactate [RHEA:26410]

Pathway: N-acetylmuramate degradation (amino-sugar metabolism) in Pullulanibacillus camelliae.
